# Multi-process regulation > phosphatidylinositol and inositol phosphate system > degradation > phosphatidylinositol 3-phosphate phosphatase (MTM)

Organism: Lotus japonicus
Source: MapMan bin assignment (PLAZA 5.0)

Genes assigned to this bin (1):
- Lj5g0013826

Identifier: 27.5.2.6
Parent bin: Multi-process regulation > phosphatidylinositol and inositol phosphate system > degradation
